Pathway: Benzoate degradation - Pseudescherichia vulneris
KEGG pathway pvj00362
Organism: Pseudescherichia vulneris (Prokaryotes > Bacteria > Enterobacteria > Pseudescherichia)
Projected from a reference pathway through KEGG orthologs, so not all of it need apply to this organism.
Only part of this genome's gene assignments is listed here.
Class: Metabolism > Xenobiotics biodegradation and metabolism

Reactions
Cyclohexane-1-carboxylate => trans-4-Hydroxycyclohexanecarboxylate. Cyclohexane-1-carboxylate + 2 Reduced ferredoxin + Oxygen + 2 H+ <=> trans-4-Hydroxycyclohexanecarboxylate + 2 Oxidized ferredoxin + H2O (R13327, EC 1.14.15.40). Catalysed by ferredoxin, 2Fe-2S: fdx (LMA04_17590).
2-Hydroxymuconate <=> gamma-Oxalocrotonate (R03966, EC 5.3.2.6). Catalysed by 4-oxalocrotonate tautomerase: pptA (LMA04_02280).
3-Oxoadipyl-CoA => Succinyl-CoA + Acetyl-CoA. Succinyl-CoA + Acetyl-CoA <=> CoA + 3-Oxoadipyl-CoA (R00829, EC 2.3.1.16). Catalysed by acetyl-CoA acyltransferase: fadA (LMA04_13455), fadI (LMA04_18760).
3-Hydroxypimeloyl-CoA => 3-Oxopimeloyl-CoA. 3-Hydroxypimeloyl-CoA + NAD+ <=> 3-Oxopimeloyl-CoA + NADH + H+ (R05305, EC 1.1.1.35). Catalysed by 3-hydroxyacyl-CoA dehydrogenase / enoyl-CoA hydratase / 3-hydroxybutyryl-CoA epimerase: fadJ (LMA04_18765); 3-hydroxyacyl-CoA dehydrogenase / enoyl-CoA hydratase / 3-hydroxybutyryl-CoA epimerase / enoyl-CoA isomerase: fadB (LMA04_13460).
3-Oxopimeloyl-CoA => Glutaryl-CoA. 3-Oxopimeloyl-CoA + CoA <=> Glutaryl-CoA + Acetyl-CoA (R05586, EC 2.3.1.16). Catalysed by acetyl-CoA acyltransferase: fadA, fadI.
Crotonoyl-CoA => (S)-3-Hydroxybutanoyl-CoA. (S)-3-Hydroxybutanoyl-CoA <=> Crotonoyl-CoA + H2O (R03026, EC 4.2.1.17). Catalysed by 3-hydroxyacyl-CoA dehydrogenase / enoyl-CoA hydratase / 3-hydroxybutyryl-CoA epimerase: fadJ; 3-hydroxyacyl-CoA dehydrogenase / enoyl-CoA hydratase / 3-hydroxybutyryl-CoA epimerase / enoyl-CoA isomerase: fadB.
Acetoacetyl-CoA => Acetyl-CoA. 2 Acetyl-CoA <=> CoA + Acetoacetyl-CoA (R00238, EC 2.3.1.16). Catalysed by acetyl-CoA acyltransferase: fadA, fadI.
